One subsystem of EMBL GEMs Paracoccus seriniphilus DSM 14827, a genome-scale metabolic model of Paracoccus seriniphilus DSM 14827: 11 reactions and 13 genes.
The model file names no subsystems; reactions are grouped by the subsystem or pathway that their identifiers have in BiGG, VMH, KEGG or MetaCyc, so a group may be only a fragment of its pathway.

reaction | equation | compartment | EC | gene rule | PMID
Acetate kinase | Acetate + ATP <=> Acetyl phosphate + ADP | cytosol | 2.7.2.15 | WP_089344638.1 | -
Phosphotransacetylase | Acetyl-CoA + Phosphate <=> Acetyl phosphate + CoA | cytosol | 2.3.1.8 | WP_089345268.1 or WP_089346052.1 | -
Acetyl-CoA synthetase | Acetate + ATP + CoA => Acetyl-CoA + AMP + Diphosphate | cytosol | 6.2.1.1 | WP_089343408.1 or WP_089345187.1 or (WP_089345187.1 and WP_089345394.1) | -
Acetaldehyde dehydrogenase (acetylating) | Acetaldehyde + CoA + NAD+ <=> Acetyl-CoA + H+ + NADH | cytosol | 1.2.1.10 | WP_089343336.1 | -
Acetaldehyde dehydrogenase | Acetyl-CoA + 2 H+ + 2 NADH => CoA + Ethanol + 2 NAD+ | cytosol | - | WP_089343336.1 | -
Alcohol dehydrogenase (ethanol) | Ethanol + NAD+ <=> Acetaldehyde + H+ + NADH | cytosol | 1.1.1.71 | WP_089342814.1 or WP_089343336.1 or WP_089345037.1 or WP_089345937.1 | -
Alcohol dehydrogenase  reverse rxn  acetaldehyde   ethanol | Acetaldehyde + H+ + NADH => Ethanol + NAD+ | cytosol | 1.1.1.71 | WP_089342814.1 or WP_089345937.1 | -
Succinyl-CoA:acetate CoA transferase | Acetate + Succinyl-CoA <=> Acetyl-CoA + Succinate | cytosol | 2.8.3.18 | WP_089344205.1 | -
D-Lactaldehyde NAD+ oxidoreductase (glutathione-formylating) | Reduced glutathione + D-Lactaldehyde + NAD+ <=> H+ + (R)-S-Lactoylglutathione + NADH | cytosol | - | WP_089345037.1 | -
L LACD | L-Lactate + 2 Ferricytochrome c => Pyruvate + 2 Ferrocytochrome c C42H53FeN8O6S2 | cytosol | - | WP_089345598.1 | -
Oxaloacetate decarboxylase | H+ + Oxaloacetate => CO2 + Pyruvate | cytosol | 4.1.1.3 | WP_089344718.1 | -

Genes: WP_089343336.1, WP_089344638.1, WP_089343408.1, WP_089345187.1, WP_089345394.1, WP_089342814.1, WP_089345937.1, WP_089345037.1, WP_089345598.1, WP_089344718.1, WP_089345268.1, WP_089346052.1, WP_089344205.1

Subsystem: Pyruvate metabolism